RNA processing > RNA modification > tRNA maturation > tRNA methylation > TRM8-TRM82 tRNA guanine-methyltransferase complex > component TRM82
Cucumis sativus, MapMan bin assignment (MapMan store resource 536)

Identifier: 16.2.4.12.3.2
Parent bin: RNA processing > RNA modification > tRNA maturation > tRNA methylation > TRM8-TRM82 tRNA guanine-methyltransferase complex

Genes assigned to this bin (1):
- csav3_7g027950
